Organism: Triticum turgidum
Source: MapMan bin assignment (PLAZA 5.0)

Genes assigned to this bin (4):
TRITD7Av1G026300 TRITD4Av1G233880 TRITD4Av1G251330 TRITD7Av1G011640

MapMan bin: Redox homeostasis > enzymatic reactive oxygen scavenging > superoxide dismutase activities > iron superoxide dismutase (FSD)
Identifier: 10.2.1.1
Parent bin: Redox homeostasis > enzymatic reactive oxygen scavenging > superoxide dismutase activities
